# PEX19
Organism: Homo sapiens

Predicted complexes listed under this subunit:
- PEX19, MYO5B [hu.MAP2]
- PEX19, C3orf18 [hu.MAP3]
- PEX19, NAT14, MYO5B [hu.MAP2]
- PEX19, GALNT16, FAM174A, EXOG [hu.MAP]
- SPN, PEX19, GBF1, QPCTL, C3orf18 [hu.MAP3]
- PEX19, PXN, SMS, NUDCD2, PPIAL4A [Havugimana2012]
- VCAN, PEX2, PEX19, PEX13 [Compleat, NetworkBlast]
- CDA, PEX19, GALNT16, FAM174A, MUL1, EXOG [hu.MAP]
- GLCE, PEX19, GALNT16, FAM174A, MUL1, EXOG [hu.MAP]
- PEX19, MGAT2, MOSPD2, MUL1, MTARC2, FAR2 [hu.MAP3]
- PEX19, GALNT16, FAM174A, MUL1, EXOG, PEX16 [hu.MAP]
- MYO1D, PEX19, GALNT16, FAM174A, MUL1, EXOG [hu.MAP]
- PEX19, GALNT16, FAM174A, NAT14, MUL1, EXOG [hu.MAP]
- PEX19, MGAT2, GALNT16, FAM174A, MUL1, EXOG [hu.MAP]
- PEX19, GALNT16, FAM174A, MUL1, HIGD2A, EXOG [hu.MAP]
- PEX19, GALNT16, FAM174A, MUL1, SELENON, EXOG [hu.MAP]
- PEX19, MOSPD2, MUL1, MTARC2, QPCTL, C3orf18 [hu.MAP3]
- PEX19, GALNT16, FAM174A, MUL1, MTARC2, RDH12, EXOG [hu.MAP]
- GLCE, PEX19, MGAT2, MOSPD2, MUL1, MTARC2, FAR2, EXD2, QPCTL [hu.MAP3]
- GLCE, PEX19, MGAT2, XXYLT1, HSD17B11, MUL1, MTARC2, FAR2, EXD2 [hu.MAP3]
- BTAF1, GSDME, RANBP6, SPN, PEX19, EIF2B2, KNTC1, MIGA1, HOOK2, IPO9, XPO4, FAM114A2, DIAPH3 [hu.MAP3]
- PEX12, PEX7, PEX10, PEX11A, PEX14, PEX11B, CAT, PEX2, PEX19, PEX5, PEX3, PEX13, PEX11G [Compleat, NetworkBlast]
- TNPO2, BTAF1, GSDME, RANBP6, SPN, PEX19, KNTC1, BTNL9, GBF1, HOOK2, XPO4, XPO5, FAM114A2, XPO7, TNPO3 [hu.MAP3]
- PEX12, PEX7, PEX1, PEX10, PEX11A, PEX14, PEX11B, PEX2, PEX19, PEX5, PEX3, PEX6, PEX13, PEX11G [Compleat, NetworkBlast]
- GLCE, PEX19, SELENOT, MGAT2, LETMD1, MOSPD2, FAM174A, NAT14, MUL1, MTARC2, B3GALT6, RDH12, HIGD2A, TMEM168, PXMP2, EXD2, QPCTL, SELENON, EXOG, PEX16 [hu.MAP2]